Tricarboxylic acid cycle in Micrurus fulvius

Class: Carbohydrate metabolism. Proteins placed by automatic annotation (unreviewed entries).

Sub-pathway: isocitrate from oxaloacetate
Step 1 of 2: citrate synthase (unknown stereospecificity) (EC 2.3.3.16); citrate (Si)-synthase (EC 2.3.3.1). Genes: U3FZN2
  oxaloacetate + acetyl-CoA + H2O = citrate + CoA + H(+) [RHEA:16845]
Step 2 of 2: aconitate hydratase (EC 4.2.1.3). Genes: U3FDK4
  citrate = D-threo-isocitrate [RHEA:10336]

Sub-pathway: succinate from succinyl-CoA (ligase route)
Step 1 of 1: succinate--CoA ligase (ADP-forming) (EC 6.2.1.5). Genes: SUCLA2 (U3FB27)
  succinate + ATP + CoA = succinyl-CoA + ADP + phosphate [RHEA:17661]
Step 1 of 1: succinate--CoA ligase (ADP-forming) (EC 6.2.1.5); succinate--CoA ligase (GDP-forming) (EC 6.2.1.4). Genes: SUCLG1 (U3FYY9)
  succinate + ATP + CoA = succinyl-CoA + ADP + phosphate [RHEA:17661]
  GTP + succinate + CoA = succinyl-CoA + GDP + phosphate [RHEA:22120]
